Other types of O-glycan biosynthesis - Actinobaculum sp. 313
KEGG pathway actt00514
Organism: Actinobaculum sp. 313 (Prokaryotes > Bacteria > Actinomycetota > Actinobaculum)
Genes are placed on KEGG's reference pathway by orthology. The organism may not use every step.
Class: Metabolism > Glycan biosynthesis and metabolism

Reactions
* Dolichyl phosphate D-mannose + [Protein]-L-serine <=> Dolichyl phosphate + G13027 (R07620, EC 2.4.1.109). Catalysed by dolichyl-phosphate-mannose-protein mannosyltransferase: DDD63_02380.
